Methylglyoxal degradation in Rhodoplanes elegans

Class: Secondary metabolite metabolism. Proteins placed by automatic annotation (unreviewed entries).

Sub-pathway: (R)-lactate from methylglyoxal
Step 2 of 2: hydroxyacylglutathione hydrolase (EC 3.1.2.6). Genes: gloB (CH338_05070, A0A327KPL3)
  an S-(2-hydroxyacyl)glutathione + H2O = a 2-hydroxy carboxylate + glutathione + H(+) [RHEA:21864]
